Pathway: Galactose metabolism - Citrobacter tructae
KEGG pathway citz00052
Organism: Citrobacter tructae (Prokaryotes > Bacteria > Enterobacteria > Citrobacter)
Genes are placed on KEGG's reference pathway by orthology. The organism may not use every step.
Only part of this genome's gene assignments is listed here.
Class: Metabolism > Carbohydrate metabolism

[Galactose degradation, Leloir pathway, galactose => alpha-D-glucose-1P (module M00632, complete in this genome)]
Step 1: D-Galactose <=> alpha-D-Galactose (R10619, EC 5.1.3.3). Catalysed by aldose 1-epimerase: galM (E4Z61_09830), E4Z61_16310.
Step 2: alpha-D-Galactose => alpha-D-Galactose 1-phosphate. ATP + alpha-D-Galactose <=> ADP + alpha-D-Galactose 1-phosphate (R01092, EC 2.7.1.6). Catalysed by galactokinase: galK (E4Z61_09825).
Step 3: alpha-D-Galactose 1-phosphate + UDP-glucose <=> UDP-alpha-D-galactose + D-Glucose 1-phosphate. UDP-glucose + alpha-D-Galactose 1-phosphate <=> D-Glucose 1-phosphate + UDP-alpha-D-galactose (R00955, EC 2.7.7.12). Catalysed by UDPglucose--hexose-1-phosphate uridylyltransferase: galT (E4Z61_09820).
Step 4: UDP-alpha-D-galactose <=> UDP-glucose. UDP-glucose <=> UDP-alpha-D-galactose (R00291, EC 5.1.3.2). Catalysed by UDP-glucose 4-epimerase: galE (E4Z61_09815), galE (E4Z61_22380).

[Galactonate degradation, De Ley-Doudoroff pathway, galactonate => glycerate-3P (module M00552, complete in this genome)]
Step 1: D-Galactonate => 2-Dehydro-3-deoxy-D-galactonate. D-Galactonate <=> 2-Dehydro-3-deoxy-D-galactonate + H2O (R03033, EC 4.2.1.6). Catalysed by galactonate dehydratase: dgoD (E4Z61_17165).
Step 2: 2-Dehydro-3-deoxy-D-galactonate => 2-Dehydro-3-deoxy-6-phospho-D-galactonate. ATP + 2-Dehydro-3-deoxy-D-galactonate <=> ADP + 2-Dehydro-3-deoxy-6-phospho-D-galactonate (R03387, EC 2.7.1.58). Catalysed by 2-dehydro-3-deoxygalactonokinase: E4Z61_17155.
Step 3: 2-Dehydro-3-deoxy-6-phospho-D-galactonate => D-Glyceraldehyde 3-phosphate. 2-Dehydro-3-deoxy-6-phospho-D-galactonate <=> Pyruvate + D-Glyceraldehyde 3-phosphate (R01064, EC 4.1.2.21). Catalysed by 2-dehydro-3-deoxyphosphogalactonate aldolase: E4Z61_17160.
Step 4: D-Glyceraldehyde 3-phosphate => 3-Phospho-D-glyceroyl phosphate. D-Glyceraldehyde 3-phosphate + Orthophosphate + NAD+ <=> 3-Phospho-D-glyceroyl phosphate + NADH + H+ (R01061, EC 1.2.1.12). Catalysed by glyceraldehyde 3-phosphate dehydrogenase (phosphorylating): gapA (E4Z61_03570), gap (E4Z61_05545).
Step 5: 3-Phospho-D-glyceroyl phosphate => 3-Phospho-D-glycerate. ATP + 3-Phospho-D-glycerate <=> ADP + 3-Phospho-D-glyceroyl phosphate (R01512, EC 2.7.2.3). Catalysed by phosphoglycerate kinase: E4Z61_20940.

[Further reactions]
- D-Tagatose 6-phosphate <=> D-Tagatose 1,6-bisphosphate. D-Tagatose 6-phosphate + ATP <=> D-Tagatose 1,6-bisphosphate + ADP (R03236, EC 2.7.1.11). Catalysed by 6-phosphofructokinase 1: pfkA (E4Z61_16135); 6-phosphofructokinase 2: pfkB (E4Z61_03795).
- D-Tagatose 1,6-bisphosphate <=> Glycerone phosphate + D-Glyceraldehyde 3-phosphate (R01069, EC 4.1.2.40). Catalysed by tagatose 1,6-diphosphate aldolase GatY/KbaY: kbaY (E4Z61_19830); D-tagatose-1,6-bisphosphate aldolase subunit GatZ/KbaZ: kbaZ (E4Z61_19865).
- D-Tagatose 6-phosphate <=> D-Tagatose 1,6-bisphosphate. CTP + D-Tagatose 6-phosphate <=> CDP + D-Tagatose 1,6-bisphosphate (R03237, EC 2.7.1.11). Catalysed by 6-phosphofructokinase 1: pfkA; 6-phosphofructokinase 2: pfkB.
- D-Tagatose 6-phosphate <=> D-Tagatose 1,6-bisphosphate. UTP + D-Tagatose 6-phosphate <=> UDP + D-Tagatose 1,6-bisphosphate (R03238, EC 2.7.1.11). Catalysed by 6-phosphofructokinase 1: pfkA; 6-phosphofructokinase 2: pfkB.
- D-Tagatose 6-phosphate <=> D-Tagatose 1,6-bisphosphate. ITP + D-Tagatose 6-phosphate <=> IDP + D-Tagatose 1,6-bisphosphate (R03239, EC 2.7.1.11). Catalysed by 6-phosphofructokinase 1: pfkA; 6-phosphofructokinase 2: pfkB.
- D-Galactose <=> D-Tagatose (R13545, EC 5.3.1.4). Catalysed by L-arabinose isomerase: araA (E4Z61_13275), E4Z61_16180.
- Lactose => alpha-D-Glucose + D-Galactose. Lactose + H2O <=> alpha-D-Glucose + D-Galactose (R01678, EC 3.2.1.23). Catalysed by beta-galactosidase: E4Z61_11940; evolved beta-galactosidase subunit alpha: ebgA (E4Z61_20140).
- alpha-D-Glucose <=> alpha-D-Glucose 6-phosphate. ATP + alpha-D-Glucose <=> ADP + alpha-D-Glucose 6-phosphate (R01786, EC 2.7.1.2). Catalysed by glucokinase: E4Z61_00615.
- Galactan => D-Galactose. Galactan + H2O <=> D-Galactose + Galactan (R01105, EC 3.2.1.23). Catalysed by beta-galactosidase: E4Z61_11940.
- alpha-D-Galactosyl-(1->3)-1D-myo-inositol <=> D-Galactose + myo-Inositol. alpha-D-Galactosyl-(1->3)-1D-myo-inositol + H2O <=> myo-Inositol + D-Galactose (R01194, EC 3.2.1.22). Catalysed by alpha-galactosidase: melA (E4Z61_15010).
- Raffinose => Sucrose. Raffinose + H2O <=> D-Galactose + Sucrose (R01103, EC 3.2.1.22). Catalysed by alpha-galactosidase: melA.
- Sucrose => D-Glucose + D-Fructose. Sucrose + H2O <=> D-Fructose + D-Glucose (R00801, EC 3.2.1.20). Catalysed by alpha-glucosidase: malZ (E4Z61_11620).
- Melibiose => D-Galactose + D-Glucose. Melibiose + H2O <=> D-Galactose + D-Glucose (R01101, EC 3.2.1.22). Catalysed by alpha-galactosidase: melA.
- Stachyose => D-Galactose + Raffinose. Stachyose + H2O <=> Raffinose + D-Galactose (R03634, EC 3.2.1.22). Catalysed by alpha-galactosidase: melA.
- D-Gal alpha 1->6D-Gal alpha 1->6D-Glucose => Melibiose + D-Galactose. D-Gal alpha 1->6D-Gal alpha 1->6D-Glucose + H2O <=> D-Galactose + Melibiose (R05549, EC 3.2.1.22). Catalysed by alpha-galactosidase: melA.
- D-Glucose 1-phosphate <=> UDP-glucose. UTP + D-Glucose 1-phosphate <=> Diphosphate + UDP-glucose (R00289, EC 2.7.7.9). Catalysed by UTP--glucose-1-phosphate uridylyltransferase: galF (E4Z61_02550), galU (E4Z61_06650).
- D-Glucose 1-phosphate <=> alpha-D-Glucose 6-phosphate (R00959, EC 5.4.2.2). Catalysed by phosphoglucomutase: E4Z61_10185.
- 3-beta-D-Galactosyl-sn-glycerol <=> Glycerol + D-Galactose. 3-beta-D-Galactosyl-sn-glycerol + H2O <=> D-Galactose + Glycerol (R01104, EC 3.2.1.22). Catalysed by alpha-galactosidase: melA.
- Epimelibiose <=> D-Mannose + D-Galactose. Epimelibiose + H2O <=> D-Mannose + D-Galactose (R01329, EC 3.2.1.22). Catalysed by alpha-galactosidase: melA.
- Melibiitol <=> D-Sorbitol + D-Galactose. Melibiitol + H2O <=> D-Sorbitol + D-Galactose (R02926, EC 3.2.1.22). Catalysed by alpha-galactosidase: melA.
- N-Acetyl-D-galactosamine => N-Acetyl-D-galactosamine 6-phosphate. N-Acetyl-D-galactosamine + Protein N(pi)-phospho-L-histidine <=> N-Acetyl-D-galactosamine 6-phosphate + Protein histidine (R08366, EC 2.7.1.-). Catalysed by N-acetylgalactosamine PTS system EIIB component: agaV (E4Z61_19860); N-acetylgalactosamine PTS system EIID component: E4Z61_19850.
- N-Acetyl-D-galactosamine 6-phosphate => D-Galactosamine 6-phosphate. N-Acetyl-D-galactosamine 6-phosphate + H2O <=> D-Galactosamine 6-phosphate + Acetate (R05168, EC 3.5.1.-). Catalysed by N-acetylgalactosamine-6-phosphate deacetylase: nagA (E4Z61_19840).
- D-Galactosamine 6-phosphate => D-Tagatose 6-phosphate. D-Galactosamine 6-phosphate + H2O <=> D-Tagatose 6-phosphate + Ammonia (R08365, EC 3.5.99.-). Catalysed by D-galactosamine 6-phosphate deaminase/isomerase: E4Z61_19835.
- D-Galactosamine => D-Galactosamine 6-phosphate. D-Galactosamine + Protein N(pi)-phospho-L-histidine <=> D-Galactosamine 6-phosphate + Protein histidine (R08367, EC 2.7.1.-). Catalysed by galactosamine PTS system EIIB component: agaB (E4Z61_19825); galactosamine PTS system EIIC component: agaC (E4Z61_19820); galactosamine PTS system EIID component: agaD (E4Z61_19815).

[Modules complete in this genome]
- Galactonate degradation, De Ley-Doudoroff pathway, galactonate => glycerate-3P (M00552)
- Galactose degradation, Leloir pathway, galactose => alpha-D-glucose-1P (M00632)
- UDP-Gal biosynthesis, Gal => UDP-Gal (M00554)
